Pathway: Sulfur relay system - Capsulimonas corticalis
KEGG pathway ccot04122
Organism: Capsulimonas corticalis (Prokaryotes > Bacteria > Armatimonadota > Capsulimonas)
Derived from the reference map by orthology, which does not show that the pathway is active here.
Class: Genetic Information Processing > Folding, sorting and degradation

Ubiquitin and ubiquitin-like proteins (Ubls) are signalling messengers that control many cellular functions, such as cell proliferation, apoptosis, and DNA repair. It is suggested that Ub-protein modification evolved from prokaryotic sulfurtransfer systems. Molybdenum cofactor (Moco) and thiamin are sulfur-containing cofactors whose biosynthesis includes a key sulfur transfer step that uses unique sulfur carrier proteins, MoaD and ThiS. Ubiquitin, MoaD, and ThiS are all structurally related proteins whose C-termini are activated through adenylation by homologous E1-like enzymes. s2T biosynthesis may share similar chemistry with Moco and thiamin synthesis. In Saccharomyces cerevisiae, Urm1 and Uba4 function as part of a ubl protein conjugation system, though they have sequence homology to bacterial sulfur-transfer enzymes and the ability to function in sulfur transfer.

Interactions and regulation (reference wiring, genes placed by orthology)
- Key: -> activation, -| inhibition, => induced expression, =| repressed expression, --- binding, -+- dissociation, ..> indirect effect, -/- lost interaction, ... state change.
- iscS_1/iscS_2 -> CCAX7_52560 [TST]
- CCAX7_29320 [moaD]/CCAX7_43810 [moaD] --- CCAX7_52500 [moeZR]
- CCAX7_29320 [moaD]/CCAX7_43810 [moaD] -> CCAX7_29310 [MOCS2B]
- iscS_1/iscS_2 -> CCAX7_52500 [moeZR]

Genes
- iscS_1 (CCAX7_39610): cysteine desulfurase IscS [K04487; EC 2.8.1.7]
- iscS_2 (CCAX7_43630): cysteine desulfurase IscS [K04487; EC 2.8.1.7]
- CCAX7_52560: sulfurtransferase [K01011; EC 2.8.1.1, 2.8.1.2]
- mnmA (CCAX7_58940): tRNA-specific 2-thiouridylase MnmA [K00566; EC 2.8.1.13]
- CCAX7_29310: molybdopterin synthase [K03635; EC 2.8.1.12]
- moaA (CCAX7_42730): GTP 3',8-cyclase [K03639; EC 4.1.99.22]
- CCAX7_29320: hypothetical protein [K03636]
- CCAX7_43810: molybdopterin synthase sulfur carrier subunit [K03636]
- CCAX7_52500: molybdenum cofactor biosynthesis protein MoeB [K21147; EC 2.7.7.80, 2.7.7.-, 2.8.1.11, 2.8.1.-]
- moaC (CCAX7_42720): cyclic pyranopterin monophosphate synthase accessory protein [K03637; EC 4.6.1.17]
- CCAX7_39240: sulfur carrier protein ThiS [K03154]
